EMBL GEMs Ammonifex degensii KC4: Histidine metabolism
Organism: Ammonifex degensii KC4
8 reactions and 9 genes.
The model file names no subsystems; reactions are grouped by the subsystem or pathway that their identifiers have in BiGG, VMH, KEGG or MetaCyc, so a group may be only a fragment of its pathway.

1. Histidinol-phosphatase (HISTP), EC 3.1.3.15
   H2O + L-Histidinol phosphate => L-Histidinol + Phosphate  (cytosol)
   Genes: WP_015738253.1 or WP_015738355.1

2. Histidinol dehydrogenase (HISTD), EC 1.1.1.23
   H2O + L-Histidinol + 2 NAD+ => 3 H+ + L-Histidine + 2 NADH  (cytosol)
   Genes: WP_015738354.1

3. 1-(5-phosphoribosyl)-5-[(5-phosphoribosylamino)methylideneamino)imidazole-4-carboxamide isomerase (PRMICI), EC 5.3.1.16
   1-(5-Phosphoribosyl)-5-[(5-phosphoribosylamino)methylideneamino]imidazole-4-carboxamide <=> 5-[(5-phospho-1-deoxyribulos-1-ylamino)methylideneamino]-1-(5-phosphoribosyl)imidazole-4-carboxamide  (cytosol)
   Genes: WP_015738357.1

4. Imidazole-glycerol-3-phosphate synthase (IG3PS), EC 4.1.3.-
   L-Glutamine + 5-[(5-phospho-1-deoxyribulos-1-ylamino)methylideneamino]-1-(5-phosphoribosyl)imidazole-4-carboxamide => 5-Amino-1-(5-Phospho-D-ribosyl)imidazole-4-carboxamide + D-erythro-1-(Imidazol-4-yl)glycerol 3-phosphate + L-Glutamate + H+  (cytosol)
   Genes: WP_015738358.1 or (WP_015738358.1 and WP_041458746.1)

5. Imidazoleglycerol-phosphate dehydratase (IGPDH), EC 4.2.1.19
   D-erythro-1-(Imidazol-4-yl)glycerol 3-phosphate => H2O + 3-(Imidazol-4-yl)-2-oxopropyl phosphate  (cytosol)
   Genes: WP_015738355.1

6. Phosphoribosylpyrophosphate synthetase (PRPPS), EC 2.7.6.1
   ATP + Alpha-D-Ribose 5-phosphate <=> AMP + H+ + 5-Phospho-alpha-D-ribose 1-diphosphate  (cytosol)
   Genes: WP_041459252.1

7. ATP phosphoribosyltransferase (ATPPRT), EC 2.4.2.17
   ATP + 5-Phospho-alpha-D-ribose 1-diphosphate => Diphosphate + 1-(5-Phosphoribosyl)-ATP  (cytosol)
   Genes: WP_015740017.1

8. Phosphoribosyl-ATP pyrophosphatase (PRATPP), EC 3.6.1.31
   H2O + 1-(5-Phosphoribosyl)-ATP => H+ + Diphosphate + 1-(5-Phosphoribosyl)-AMP  (cytosol)
   Genes: WP_015738359.1

Genes: WP_015740017.1, WP_015738354.1, WP_015738253.1, WP_015738355.1, WP_015738358.1, WP_041458746.1, WP_015738359.1, WP_015738357.1, WP_041459252.1